MapMan bin: Carbohydrate metabolism > sucrose metabolism > biosynthesis > cytosolic phosphoglucose isomerase
Species: Sorghum bicolor
Database: MapMan bin assignment (PLAZA 5.0)
Identifier: 3.1.2.4
Parent bin: Carbohydrate metabolism > sucrose metabolism > biosynthesis

Genes assigned to this bin (1):
- LOC110430827 (glucose-6-phosphate isomerase, cytosolic)
